Glycogen biosynthesis in Allolucifera butyrica

Class: Glycan biosynthesis. Proteins placed by automatic annotation (unreviewed entries).

Member: glucose-1-phosphate adenylyltransferase (EC 2.7.7.27). Genes: glgC (LUCI_0247, A0A498R141), glgC (LUCI_0251, A0A498R1L1), glgC (LUCI_0229, A0A498R4C6), glgC (LUCI_4251, A0A498RDC4)
  alpha-D-glucose 1-phosphate + ATP + H(+) = ADP-alpha-D-glucose + diphosphate [RHEA:12120]
Member: starch synthase (EC 2.4.1.21). Genes: glgA (LUCI_0227, A0A498R124)
  [(1->4)-alpha-D-glucosyl](n) + ADP-alpha-D-glucose = [(1->4)-alpha-D-glucosyl](n+1) + ADP + H(+) [RHEA:18189]
Other members. Genes: glgB (LUCI_0230, A0A498R0K1), glgB (LUCI_0248, A0A498R451)
